One subsystem of EMBL GEMs Micromonospora inositola DSM 43819, a genome-scale metabolic model of Micromonospora inositola DSM 43819: 23 reactions and 18 genes.
The model file names no subsystems; reactions are grouped by the subsystem or pathway that their identifiers have in BiGG, VMH, KEGG or MetaCyc, so a group may be only a fragment of its pathway.

- ATP [cytosol] + H2O [cytosol] + L-alanine-D-glutamate-meso-2,6-diaminoheptanedioate-D-alanine [periplasm] -> L-alanine-D-glutamate-meso-2,6-diaminoheptanedioate-D-alanine [cytosol] + ADP [cytosol] + H+ [cytosol] + Phosphate [cytosol]. Tetrapeptide (LalaDgluMdapDala) transport via ABC system (periplasm), encoded by WP_089012593.1 and WP_089012596.1 and WP_089012615.1 and WP_089012657.1 and WP_089012659.1.
- L-alanine-D-glutamate-meso-2,6-diaminoheptanedioate-D-alanine + H2O -> L-alanine-D-glutamate-meso-2,6-diaminoheptanedioate + D-Alanine in the cytosol. Tetrapeptide L,D-carboxypeptidase, encoded by WP_089011161.1 or WP_089013219.1.
- L-alanine-D-glutamate-meso-2,6-diaminoheptanedioate + ATP + UDP-N-acetylmuramate -> ADP + H+ + Phosphate + UDP-N-acetylmuramoyl-L-alanyl-D-gamma-glutamyl-meso-2,6-diaminopimelate in the cytosol. UDP-N-acetylmuramate:L-alanyl-gamma-D-glutamyl-meso-diaminopimelate ligase, no gene assigned.
- D-Alanyl-D-alanine + H2O -> 2 D-Alanine in the cytosol. D-alanine-D-alanine dipeptidase (EC 3.4.13.22), encoded by WP_089013995.1 or WP_089016111.1.
- H2O + Two disacharide linked murein units, pentapeptide crosslinked tetrapeptide (A2pm->D-ala) (middle of chain) -> Two linked disacharide pentapeptide and tetrapeptide murein units (uncrosslinked, middle of chain) in the periplasm. Murein D,D-endopeptidase (murein5px4p) (periplasm), encoded by WP_089012137.1 or WP_089015422.1.
- H2O + Three disacharide linked murein units (tetrapeptide crosslinked tetrapeptide (A2pm->D-ala) & tetrapeptide corsslinked tetrapeptide (A2pm->D-ala)) (middle of chain) -> Three disacharide linked murein units (tetrapeptide crosslinked tetrapeptide (A2pm->D-ala), one uncrosslinked tetrapaptide) (middle of chain) in the periplasm. Murein D,D-endopeptidase (murein4px4px4p) (periplasm), encoded by WP_089012137.1 or WP_089015422.1.
- Three disacharide linked murein units (tetrapeptide crosslinked tetrapeptide (A2pm->D-ala), one uncrosslinked tetrapaptide) (middle of chain) -> N-Acetyl-D-glucosamine(anhydrous)N-Acetylmuramyl-tetrapeptide + Two disacharide linked murein units, tetrapeptide corsslinked tetrapeptide (A2pm->D-ala) (middle of chain) in the periplasm. Murein lytic transglycosylase (murein4px4p4p) (periplasm), no gene assigned.
- N-Acetyl-D-glucosamine(anhydrous)N-Acetylmuramyl-tetrapeptide [periplasm] + H+ [periplasm] -> N-Acetyl-D-glucosamine(anhydrous)N-Acetylmuramyl-tetrapeptide [cytosol] + H+ [cytosol]. GlcNAc-anhMurNAc tetrapeptide transport in via proton symport (periplasm), no gene assigned.
- N-Acetyl-D-glucosamine(anhydrous)N-Acetylmuramyl-tetrapeptide + H2O -> D-Alanine + N-Acetyl-D-glucosamine(anhydrous)N-Acetylmuramyl-tripeptide in the cytosol. N-Acetyl-D-glucosamine(anhydrous)N-Acetylmuramyl-tetrapeptide L,D-carboxypeptidase, encoded by WP_089011161.1 or WP_089013219.1.
- N-Acetyl-D-glucosamine(anhydrous)N-Acetylmuramyl-tripeptide + H2O -> N-Acetyl-D-glucosamine + 1,6-anhydrous-N-Acetylmuramyl-tripeptide in the cytosol. N-Acetyl-D-glucosamine(anhydrous)N-Acetylmuramyl-tripeptide beta -1,4-N-acetylglucosaminidase, encoded by WP_089010782.1 or WP_089013145.1.
- N-Acetyl-D-glucosamine + ATP -> N-Acetyl-D-glucosamine 6-phosphate + ADP + H+ in the cytosol. N-acetylglucosamine kinase (EC 2.7.1.59), no gene assigned.
- 1,6-anhydrous-N-Acetylmuramyl-tripeptide + H2O -> L-alanine-D-glutamate-meso-2,6-diaminoheptanedioate + 1,6-anhydrous-N-Acetylmuramate in the cytosol. Anhydrous-N-Acetylmuramyl-tripeptide amidase, no gene assigned.
- 1,6-anhydrous-N-Acetylmuramate + ATP + H2O -> N-acetylmuramate 6-phosphate + ADP + H+ in the cytosol. 1,6-anhydrous-N-Acetylmuramate kinase, encoded by WP_089010485.1.
- N-Acetyl-D-glucosamine(anhydrous)N-Acetylmuramyl-tetrapeptide + H2O -> N-Acetyl-D-glucosamine + 1,6-anhydrous-N-Acetylmuramyl-tetrapeptide in the cytosol. N-Acetyl-D-glucosamine(anhydrous)N-Acetylmuramyl-tetrapeptide beta -1,4-N-acetylglucosaminidase, encoded by WP_089010782.1 or WP_089013145.1.
- 1,6-anhydrous-N-Acetylmuramyl-tetrapeptide + H2O -> D-Alanine + 1,6-anhydrous-N-Acetylmuramyl-tripeptide in the cytosol. Anhydrous-N-Acetylmuramyl-tetrapeptide L,D-carboxypeptidase, encoded by WP_089011161.1 or WP_089013219.1.
- H2O + Two disacharide linked murein units, tetrapeptide corsslinked tetrapeptide (A2pm->D-ala) (middle of chain) -> Two linked disacharide tetrapeptide murein units (uncrosslinked, middle of chain) in the periplasm. Murein D,D-endopeptidase (murein4px4p) (periplasm), encoded by WP_089012137.1 or WP_089015422.1.
- Two linked disacharide tetrapeptide murein units (uncrosslinked, middle of chain) -> 2 N-Acetyl-D-glucosamine(anhydrous)N-Acetylmuramyl-tetrapeptide in the periplasm. Murein lytic transglycosylase (murein4p4p) (periplasm), no gene assigned.
- H2O + Two disacharide linked murein units, pentapeptide corsslinked tripeptide (A2pm->A2pm) (middle of chain) -> Two linked disacharide pentapeptide and tripeptide murein units (uncrosslinked, middle of chain) in the periplasm. Murein L,D-endopeptidase (murein5px3p) (periplasm), encoded by WP_089012678.1 or WP_089012889.1 or WP_089016127.1.
- Two linked disacharide tetrapeptide and tripeptide murein units (uncrosslinked, middle of chain) -> N-Acetyl-D-glucosamine(anhydrous)N-Acetylmuramyl-tripeptide + N-Acetyl-D-glucosamine(anhydrous)N-Acetylmuramyl-tetrapeptide in the periplasm. Murein lytic transglycosylase (murein4p3p) (periplasm), no gene assigned.
- N-Acetyl-D-glucosamine(anhydrous)N-Acetylmuramyl-tripeptide + H2O -> L-alanine-D-glutamate-meso-2,6-diaminoheptanedioate + N-Acetyl-D-glucosamine(anhydrous)N-Acetylmuramic acid in the periplasm. N-Acetyl-D-glucosamine(anhydrous)N-Acetylmuramyl-tripeptide amidase (periplasm), no gene assigned.
- ATP [cytosol] + H2O [cytosol] + L-alanine-D-glutamate-meso-2,6-diaminoheptanedioate [periplasm] -> L-alanine-D-glutamate-meso-2,6-diaminoheptanedioate [cytosol] + ADP [cytosol] + H+ [cytosol] + Phosphate [cytosol]. Tripeptide (LalaDgluMdap) transport via ABC system (periplasm), encoded by (WP_089012593.1 and WP_089012596.1 and WP_089012615.1 and WP_089012618.1 and WP_089012657.1) or (WP_089012593.1 and WP_089012596.1 and WP_089012615.1 and WP_089012657.1 and WP_089012659.1).
- N-Acetyl-D-glucosamine(anhydrous)N-Acetylmuramic acid [periplasm] + H+ [periplasm] -> N-Acetyl-D-glucosamine(anhydrous)N-Acetylmuramic acid [cytosol] + H+ [cytosol]. GlcNAc-anhMurNAc transport in via proton symport (periplasm), no gene assigned.
- N-Acetyl-D-glucosamine(anhydrous)N-Acetylmuramic acid + H2O -> N-Acetyl-D-glucosamine + 1,6-anhydrous-N-Acetylmuramate in the cytosol. N-Acetyl-D-glucosamine(anhydrous)N-Acetylmuramyl beta -1,4-N-acetylglucosaminidase, encoded by WP_089010782.1 or WP_089013145.1.

Subsystem: Murein Recycling